Organism: Homo sapiens
Evidence: text mining, prediction, high-throughput screens or automatic expansion of pathway diagrams; not curated as such by hand

Text-mined or predicted regulation:
- Transcription factors without a cited paper, each regulates transcription of [this gene product]: ESR1, STAT1, TFAP2C [PAZAR, DoRothEA confidence D]; FOXA1 [HOCOMOCO, PAZAR, DoRothEA confidence C]

Target: KLRC2
Identifier: P26717
Protein name: NKG2-C type II integral membrane protein